Organism: Eragrostis curvula
Source: MapMan bin assignment (PLAZA 5.0)

Genes assigned to this bin (12):
EJB05_08852 EJB05_22538 EJB05_42444 EJB05_44098 EJB05_44138 EJB05_47654 EJB05_47667 EJB05_47668 EJB05_47669 EJB05_49911 EJB05_56031 EJB05_56032

MapMan bin: Cell wall organisation > cutin and suberin > cuticular lipid formation > acyl-reduction pathway > fatty acyl CoA reductase
Identifier: 21.9.1.6.1
Parent bin: Cell wall organisation > cutin and suberin > cuticular lipid formation > acyl-reduction pathway
